Lipid IV(A) biosynthesis in Halomonas urmiana

Class: Glycolipid biosynthesis. Proteins placed by automatic annotation (unreviewed entries).

Sub-pathway: lipid IV(A) from (3R)-3-hydroxytetradecanoyl-[acyl-carrier-protein] and UDP-N-acetyl-alpha-D-glucosamine
Step 1 of 6: acyl-[acyl-carrier-protein]--UDP-N-acetylglucosamine O-acyltransferase (EC 2.3.1.129). Genes: lpxA (FEI13_10055, A0A5R8MGB6)
  a (3R)-hydroxyacyl-[ACP] + UDP-N-acetyl-alpha-D-glucosamine = a UDP-3-O-[(3R)-3-hydroxyacyl]-N-acetyl-alpha-D-glucosamine + holo-[ACP] [RHEA:67812]
Step 2 of 6: UDP-3-O-acyl-N-acetylglucosamine deacetylase (EC 3.5.1.108). Genes: lpxC (FEI13_10865, A0A5R8MG40)
  a UDP-3-O-[(3R)-3-hydroxyacyl]-N-acetyl-alpha-D-glucosamine + H2O = a UDP-3-O-[(3R)-3-hydroxyacyl]-alpha-D-glucosamine + acetate [RHEA:67816]
Step 4 of 6: UDP-2,3-diacylglucosamine diphosphatase (EC 3.6.1.54). Genes: lpxH (FEI13_15470, A0A5R8MD74)
  UDP-2-N,3-O-bis[(3R)-3-hydroxytetradecanoyl]-alpha-D-glucosamine + H2O = 2-N,3-O-bis[(3R)-3-hydroxytetradecanoyl]-alpha-D-glucosaminyl 1-phosphate + UMP + 2 H(+) [RHEA:25213]
Step 6 of 6: tetraacyldisaccharide 4'-kinase (EC 2.7.1.130). Genes: lpxK (FEI13_10940, A0A5R8MG51)
  a lipid A disaccharide + ATP = a lipid IVA + ADP + H(+) [RHEA:67840]
